Path2Models BMID000000141305: Fluorobenzoate degradation
Organism: Laccaria bicolor (strain S238N-H82 / ATCC MYA-4686)
1 reaction and 1 gene.
The model assigns no subsystems; reactions are grouped by the KEGG pathway of their KEGG reaction, so a group may be only a fragment of its pathway. Arrows are two-way because the pipeline did not curate directions.

- H2O + 4-Fluoromuconolactone <=> 2 H(+) + maleylacetate + fluoride in the intracellular. 4-fluoromuconolactone lactonohydrolase (EC 3.1.1.45), encoded by LACBIDRAFT_186973. KEGG R08121.